# RNA polymerase - Paenibacillus spongiae
KEGG pathway pspn03020
Organism: Paenibacillus spongiae (Prokaryotes > Bacteria > Bacilli > Paenibacillus)
Genes are placed on KEGG's reference pathway by orthology. The organism may not use every step.
Class: Genetic Information Processing > Transcription

Genes
rpoB (L1F29_31290): DNA-directed RNA polymerase subunit beta [K03043; EC 2.7.7.6]
rpoC (L1F29_31285): DNA-directed RNA polymerase subunit beta' [K03046; EC 2.7.7.6]
L1F29_31110: DNA-directed RNA polymerase subunit alpha [K03040; EC 2.7.7.6]
rpoZ (L1F29_20530): DNA-directed RNA polymerase subunit omega [K03060; EC 2.7.7.6]
